MapMan bin: Carbohydrate metabolism > starch metabolism > degradation > sugar translocation > maltose transporter (MEX)
Species: Medicago truncatula
Database: MapMan bin assignment (PLAZA 5.0)
Identifier: 3.2.3.4.1
Parent bin: Carbohydrate metabolism > starch metabolism > degradation > sugar translocation

Genes assigned to this bin (1):
- Medtr0172s0020
